One subsystem of 9305 (GEMsforTrophicLevels), a genome-scale metabolic model of Sarcophilus harrisii: 8 reactions and 4 genes.

- H+ + NADPH + O2 + progesterone → 17alpha-hydroxyprogesterone + H2O + NADP+ in the cytosol. Steroid 17Alpha-Monooxygenase (EC 1.14.99.9), encoded by LOC100915970. PMID 10406467.
- 17alpha-hydroxyprogesterone + NADPH + O2 → 4-androstene-3,17-dione + acetate + H2O + NADP+ in the cytosol. HMR_1985 (EC 1.14.99.-), encoded by BCO2 or LOC100915970. PMID 7578007, 10049998.
- 17alpha-hydroxyprogesterone + H+ + NADPH + O2 → 11-deoxycortisol + H2O + NADP+ in the cytosol. Steroid 21-Monooxygenase (EC 1.14.99.10), encoded by LOC100932451. PMID 3487786, 3038528.
- 17alpha-hydroxyprogesterone + NADPH + O2 ⇌ 4-androstene-3,17-dione + acetate + H2O + NADP+ in the endoplasmic reticulum. HMR_1987 (EC 1.14.99.-), encoded by BCO2 or LOC100915970. PMID 7578007, 10049998.
- cortisol + NADP+ → cortisone + H+ + NADPH in the cytosol. 11Beta-Hydroxysteroid Dehydrogenase (EC 1.1.1.146), encoded by HSD11B1. PMID 1885595.
- cortisol + H+ + 2 NADPH + O2 → 11beta-hydroxyandrost-4-ene-3,17-dione + acetate + 2 H2O + 2 NADP+ in the cytosol. HMR_1999 (EC 1.14.15.4, 1.14.99.9), encoded by BCO2 or LOC100915970. PMID 10049998.
- cortisol + H+ + 2 NADPH + O2 → 11beta-hydroxyandrost-4-ene-3,17-dione + acetate + 2 H2O + 2 NADP+ in the mitochondria. HMR_2000 (EC 1.14.15.4, 1.14.99.-), encoded by BCO2 or LOC100915970. PMID 10049998.
- cortisol + H+ + 2 NADPH + O2 → 11beta-hydroxyandrost-4-ene-3,17-dione + acetate + 2 H2O + 2 NADP+ in the endoplasmic reticulum. HMR_2001 (EC 1.14.15.4, 1.14.99.-), encoded by BCO2 or LOC100915970. PMID 10049998.

Genes: LOC100915970, BCO2, LOC100932451, HSD11B1

Subsystem: Glucocorticoid biosynthesis